CTP biosynthesis via de novo pathway in Citrobacter rodentium ICC168

Class: Pyrimidine metabolism. Proteins placed by automatic annotation (unreviewed entries).

Sub-pathway: UDP from UMP (UMPK route)
Step 1 of 1: UMP kinase (EC 2.7.4.22). Genes: pyrH (ROD_01741, D2TI58)
  UMP + ATP = UDP + ADP [RHEA:24400]

Sub-pathway: CTP from UDP
Step 2 of 2: CTP synthase (glutamine hydrolyzing) (EC 6.3.4.2). Genes: ROD_12641 (D2TUH4)
  UTP + L-glutamine + ATP + H2O = CTP + L-glutamate + ADP + phosphate + 2 H(+) [RHEA:26426]
Step 2 of 2: CTP synthase (glutamine hydrolyzing) (EC 6.3.4.2). Genes: pyrG (ROD_30341, D2TKJ3)
  UTP + L-glutamine + ATP + H2O = CTP + L-glutamate + ADP + phosphate + 2 H(+) [RHEA:26426]
  L-glutamine + H2O = L-glutamate + NH4(+) [RHEA:15889]
  UTP + NH4(+) + ATP = CTP + ADP + phosphate + 2 H(+) [RHEA:16597]
